Protoheme biosynthesis in Penicillium roqueforti FM164

Class: Porphyrin-containing compound metabolism. Proteins placed by automatic annotation (unreviewed entries).

Sub-pathway: protoheme from protoporphyrin-IX
Step 1 of 1: protoporphyrin ferrochelatase (EC 4.98.1.1). Genes: HEM15 (PROQFM164_S04g000860, W6QPE4)
  heme b + 2 H(+) = protoporphyrin IX + Fe(2+) [RHEA:22584]
